Organism: Kluyvera intermedia NCTC12125, genome GCF_900635475.1 (Gammaproteobacteria); 4 of 4 orthologous groups of one pathway present.

- CsgA, Curli fimbriae curlin subunit, CsgA/CsgB family (COG6058): EL028_RS07865 (WP_082806309.1, 185 aa)
- CsgC, Type VIII secretion (curli biogenesis) periplasmic factor CsgC (COG6059): EL028_RS07875 (WP_062774840.1, 109 aa)
- CsgE, Type VIII secretion (curli biogenesis) periplasmic component CsgE (COG6060): EL028_RS07855 (WP_062774833.1, 129 aa)
- CsgF, Type VIII secretion (curli biogenesis) assembly factor CsgF (COG6061): EL028_RS07850 (WP_062774831.1, 138 aa)

Pathway or system: Type VIII secretion system.
